# RNA processing > ribonuclease activities > RNA-dependent RNase P complex > component RPP38/POP3

Organism: Aquilegia oxysepala
Source: MapMan bin assignment (PLAZA 5.0)

Genes assigned to this bin (1):
- Aqoxy5G02822

Identifier: 16.6.3.3
Parent bin: RNA processing > ribonuclease activities > RNA-dependent RNase P complex
